Pyridoxal 5'-phosphate salvage in Poritiphilus flavus

Class: Cofactor metabolism. Proteins placed by automatic annotation (unreviewed entries).

Sub-pathway: pyridoxal 5'-phosphate from pyridoxine 5'-phosphate
Step 1 of 1: pyridoxal 5'-phosphate synthase (EC 1.4.3.5). Genes: pdxH (GTQ38_08750, A0A6L9EBD7)
  pyridoxine 5'-phosphate + O2 = pyridoxal 5'-phosphate + H2O2 [RHEA:15149]
  pyridoxamine 5'-phosphate + O2 + H2O = pyridoxal 5'-phosphate + H2O2 + NH4(+) [RHEA:15817]
